Selenocysteinyl-tRNA(Sec) biosynthesis in Scheffersomyces stipitis CBS 6054

Class: Aminoacyl-tRNA biosynthesis. Proteins placed by automatic annotation (unreviewed entries).

Other members. Genes: SES1 (PICST_77516, A3LUE7)
